Fatty acid metabolism in Rhinolophus ferrumequinum

Class: Lipid metabolism. Proteins placed by automatic annotation (unreviewed entries).

Member: palmitoyl-CoA hydrolase (EC 3.1.2.2). Genes: ACOT11 (A0A671E3C6)
  hexadecanoyl-CoA + H2O = hexadecanoate + CoA + H(+) [RHEA:16645]
  tetradecanoyl-CoA + H2O = tetradecanoate + CoA + H(+) [RHEA:40119]
  dodecanoyl-CoA + H2O = dodecanoate + CoA + H(+) [RHEA:30135]
  butanoyl-CoA + H2O = butanoate + CoA + H(+) [RHEA:40111]
Member: unspecific monooxygenase (EC 1.14.14.1). Genes: CYP2E1 (A0A671EFE2)
  an organic molecule + reduced [NADPH--hemoprotein reductase] + O2 = an alcohol + oxidized [NADPH--hemoprotein reductase] + H2O + H(+) [RHEA:17149]
  (5Z,8Z,11Z,14Z,17Z)-eicosapentaenoate + reduced [NADPH--hemoprotein reductase] + O2 = 19-hydroxy-(5Z,8Z,11Z,14Z,17Z)-eicosapentaenoate + oxidized [NADPH--hemoprotein reductase] + H2O + H(+) [RHEA:39787]
  (5Z,8Z,11Z)-eicosatrienoate + reduced [NADPH--hemoprotein reductase] + O2 = 19-hydroxy-(5Z,8Z,11Z)-eicosatrienoate + oxidized [NADPH--hemoprotein reductase] + H2O + H(+) [RHEA:50076]
  dodecanoate + reduced [NADPH--hemoprotein reductase] + O2 = 11-hydroxydodecanoate + oxidized [NADPH--hemoprotein reductase] + H2O + H(+) [RHEA:39751]
  (4Z,7Z,10Z,13Z,16Z,19Z)-docosahexaenoate + reduced [NADPH--hemoprotein reductase] + O2 = 21-hydroxy-(4Z,7Z,10Z,13Z,16Z,19Z)-docosahexaenoate + oxidized [NADPH--hemoprotein reductase] + H2O + H(+) [RHEA:50088]
  tetradecanoate + reduced [NADPH--hemoprotein reductase] + O2 = 13-hydroxytetradecanoate + oxidized [NADPH--hemoprotein reductase] + H2O + H(+) [RHEA:50096]
Member. Genes: ACOT12 (A0A671FW13)
  butanoyl-CoA + H2O = butanoate + CoA + H(+) [RHEA:40111]
Member: acetyl-CoA hydrolase (EC 3.1.2.1). Genes: ACOT12 (A0A671FVU5)
  butanoyl-CoA + H2O = butanoate + CoA + H(+) [RHEA:40111]
  hexanoyl-CoA + H2O = hexanoate + CoA + H(+) [RHEA:40115]
  acetyl-CoA + H2O = acetate + CoA + H(+) [RHEA:20289]
Other members. Genes: PEDS1 (A0A671FA94)
